Salmonella enterica subsp. enterica serovar Enteritidis str. SA20094521
============================================================

Carbohydrate-active enzymes of this genome, by CAZy family (locus or protein name [GenBank protein]).
Taxonomy ID: 1412484
Lineage: cellular organisms; Bacteria; Pseudomonadati; Pseudomonadota; Gammaproteobacteria; Enterobacterales; Enterobacteriaceae; Salmonella; Salmonella enterica; Salmonella enterica subsp. enterica; Salmonella enterica subsp. enterica serovar Enteritidis
Glycoside Hydrolases (GH) in 46 proteins; GlycosylTransferases (GT) in 43 proteins; Carbohydrate Esterases (CE) in 3 proteins; Carbohydrate-Binding Modules (CBM) in 12 proteins

GH1 (2): AU62_16560 [AHQ26732.1]; AU62_20690 [AHQ27433.1]
GH3 (2): AU62_12235 [AHQ26011.1]; AU62_10665 [AHQ25741.1]
GH4 (2): AU62_09995 [AHQ25630.1]; AU62_23550 [AHQ27893.2]
GH8 (1): AU62_19750 [AHQ27276.1]
GH13 (4): AU62_08680 [AHQ25398.1]; AU62_06075 [AHQ24960.1]; AU62_24285 [AHQ28022.1]; AU62_20050 (MalS) [AHQ27325.1]
GH18+CBM5 (1): AU62_00095 [AHQ23960.1]
GH19 (1): AU62_06725 (fragment) [AHQ25070.1]
GH19+CBM73 (1): AU62_01360 [AHQ24180.1]
GH23 (5): AU62_14535 [AHQ26380.1]; AU62_07180 (EmtA) [AHQ25143.1]; AU62_15565 [AHQ26555.1]; AU62_25080 [AHQ28140.1]; AU62_16940 (MltC) [AHQ26794.2]
GH23+CBM50+CBM50 (1): AU62_01500 (MltD) [AHQ24202.2]
GH24 (2): AU62_19675 (fragment) [AHQ27264.1]; AU62_06635 [AHQ25057.1]
GH31 (3): AU62_00230 [AHQ23983.1]; AU62_22030 [AHQ27646.1]; AU62_20520 [AHQ27411.1]
GH33 (1): AU62_10415 [AHQ25701.1]
GH37 (2): AU62_19665 (TreF) [AHQ27262.1]; AU62_07195 (TreA) [AHQ25146.1]
GH43 (1): AU62_00875 [AHQ24093.1]
GH73 (2): AU62_20040 [AHQ27324.1]; AU62_10820 (FlgJ) [AHQ25768.1]
GH77 (1): AU62_19190 (MalQ) [AHQ27175.1]
GH102 (1): AU62_16200 (MltA) [AHQ26670.1]
GH103 (1): AU62_15310 [AHQ26507.1]
GH105 (1): AU62_06360 [AHQ25006.1]
GH108 (2): AU62_00085 [AHQ23958.1]; AU62_08135 [AHQ25300.1]
GH127 (1): AU62_20130 [AHQ27340.1]
GH186 (2): AU62_11000 (MdoG) [AHQ25800.1]; AU62_08325 (MdoD) [AHQ25333.1]
GHnc (1): AU62_20810 [AHQ27452.1]
GT1 (1): AU62_14965 [AHQ26453.1]
GT2 (10): AU62_03010 [AHQ24465.1]; AU62_11810 [AHQ25933.1]; AU62_10995 [AHQ25799.1]; AU62_20300 [AHQ27370.1]; AU62_19760 (BcsA) [AHQ27278.1]; AU62_11960 [AHQ25962.1]; AU62_11940 [AHQ25958.1]; AU62_12925 [AHQ26122.1]; AU62_11800 [AHQ25931.1]; AU62_13495 (short fragment) [AHQ26216.1]
GT4 (6): AU62_20335 [AHQ27377.1]; AU62_20360 [AHQ27382.1]; AU62_20375 [AHQ27385.1]; AU62_11915 [AHQ25953.1]; AU62_11805 [AHQ25932.1]; AU62_11885 [AHQ25947.1]
GT5 (1): AU62_19295 (GlgA) [AHQ27196.1]
GT8 (2): AU62_20350 [AHQ27380.1]; AU62_20355 [AHQ27381.1]
GT9 (3): AU62_20380 [AHQ27386.1]; AU62_20320 [AHQ27374.1]; AU62_20325 [AHQ27375.1]
GT19 (1): AU62_01340 (LpxB) [AHQ24176.1]
GT20 (1): AU62_06265 [AHQ24990.1]
GT26 (1): AU62_21510 [AHQ27569.1]
GT28 (1): AU62_00755 (MurG) [AHQ24071.2]
GT30 (1): AU62_20385 [AHQ27387.1]
GT35 (2): AU62_19195 [AHQ27176.1]; AU62_19290 [AHQ27195.1]
GT51 (4): AU62_18130 (MtgA) [AHQ26996.1]; AU62_01125 (MrcB) [AHQ24136.1]; AU62_14320 [AHQ26344.1]; AU62_19075 (MrcA) [AHQ27155.1]
GT56 (1): AU62_21500 [AHQ27567.1]
GT73 (1): AU62_20340 [AHQ27378.1]
GT83 (1): AU62_25870 (ArnT) [AMD07462.1]
GT119 (2): AU62_00750 [AHQ24070.1]; AU62_03420 [AHQ24538.1]
GT120 (1): AU62_21505 [AHQ27568.1]
GT121 (1): AU62_20330 [AHQ27376.2]
GTnc (2): AU62_11950 [AHQ25960.1]; AU62_22830 [AHQ27775.1]
CE8 (1): AU62_04205 [AHQ24656.1]
CE9 (1): AU62_03675 (NagA) [AHQ24572.1]
CE11 (1): AU62_00785 (LpxC) [AHQ24077.1]
CBM34+GH13 (1): AU62_02175 [AHQ24316.1]
CBM48+GH13 (4): AU62_19305 [AHQ27198.1]; AU62_08685 [AHQ25399.1]; AU62_19310 [AHQ27199.1]; AU62_08675 [AHQ25397.1]
CBM50 (4): AU62_16485 [AHQ26718.1]; AU62_06470 [AHQ25027.1]; AU62_15810 (NlpD) [AHQ26601.1]; AU62_15085 [AHQ26474.1]